EMBL GEMs Romboutsia lituseburensis DSM 797: Glycine and Serine Metabolism
Organism: Romboutsia lituseburensis DSM 797
9 reactions and 10 genes.
The model file names no subsystems; reactions are grouped by the subsystem or pathway that their identifiers have in BiGG, VMH, KEGG or MetaCyc, so a group may be only a fragment of its pathway.

1. D-serine dehydrogenase
   NADP+ + D-Serine <-> 2-Aminomalonate semialdehyde + H+ + NADPH  (cytosol)

2. L-serine dehydrogenase, EC 1.1.1.276
   NADP+ + L-Serine <-> 2-Aminomalonate semialdehyde + H+ + NADPH  (cytosol)
   Genes: WP_092722079.1

3. Glycerate kinase, EC 2.7.1.31
   ATP + (R)-Glycerate -> D-Glycerate 2-phosphate + ADP + H+  (cytosol)
   Genes: WP_092727108.1

4. Phosphoglycerate dehydrogenase, EC 1.1.1.95
   3-Phospho-D-glycerate + NAD+ -> 3-Phosphohydroxypyruvate + H+ + NADH  (cytosol)
   Genes: WP_092726829.1

5. Phosphoserine transaminase, EC 2.6.1.52
   3-Phosphohydroxypyruvate + L-Glutamate -> 2-Oxoglutarate + O-Phospho-L-serine  (cytosol)

6. Phosphoserine phosphatase (L-serine), EC 3.1.3.3
   H2O + O-Phospho-L-serine -> Phosphate + L-Serine  (cytosol)
   Genes: WP_092725638.1 or WP_092727324.1

7. Glycine hydroxymethyltransferase, reversible, EC 2.1.2.1
   L-Serine + 5,6,7,8-Tetrahydrofolate <-> Glycine + H2O + 5,10-Methylenetetrahydrofolate  (cytosol)
   Genes: WP_092726753.1

8. Glycine C-acetyltransferase, EC 2.3.1.37
   Acetyl-CoA + Glycine <-> L-2-Amino-3-oxobutanoate + CoA  (cytosol)
   Genes: WP_092727463.1

9. L-serine deaminase, EC 4.3.1.19
   L-Serine -> Ammonium + Pyruvate  (cytosol)
   Genes: WP_092725430.1 or (WP_092725435.1 and WP_092725436.1)